A KEGG organism pathway
Organism: Acidovorax facilis (Prokaryotes > Bacteria > Betaproteobacteria > Acidovorax)
The steps and any description are KEGG's general ones. This genome's genes are matched to them by orthology.
Only part of this genome's gene assignments is listed here.

[Reactions]
* Cyclohexane-1-carboxylate => trans-4-Hydroxycyclohexanecarboxylate. Cyclohexane-1-carboxylate + 2 Reduced ferredoxin + Oxygen + 2 H+ <=> trans-4-Hydroxycyclohexanecarboxylate + 2 Oxidized ferredoxin + H2O (R13327, EC 1.14.15.40). Catalysed by ferredoxin, 2Fe-2S: fdx (ACN9MJ_12020).
* 3-Oxoadipate => 3-Oxoadipyl-CoA. Succinyl-CoA + 3-Oxoadipate <=> Succinate + 3-Oxoadipyl-CoA (R02990, EC 2.8.3.6). Catalysed by 3-oxoadipate CoA-transferase, alpha subunit: ACN9MJ_20185; 3-oxoadipate CoA-transferase, beta subunit: ACN9MJ_20180.
* 3-Oxoadipyl-CoA => Succinyl-CoA + Acetyl-CoA. Succinyl-CoA + Acetyl-CoA <=> CoA + 3-Oxoadipyl-CoA (R00829, EC 2.3.1.174). Catalysed by 3-oxoadipyl-CoA thiolase: pcaF (ACN9MJ_20175).
* 3,4-Dihydroxybenzoate => 4-Carboxy-2-hydroxymuconate semialdehyde. 3,4-Dihydroxybenzoate + Oxygen <=> 4-Carboxy-2-hydroxymuconate semialdehyde (R01632, EC 1.13.11.8). Catalysed by protocatechuate 4,5-dioxygenase, alpha chain: ligA (ACN9MJ_23725).
* Parapyruvate => Pyruvate. Parapyruvate <=> 2 Pyruvate (R00008, EC 4.1.3.17). Catalysed by 4-hydroxy-4-methyl-2-oxoglutarate aldolase: ligK (ACN9MJ_23740).
* 4-Hydroxybenzoate <=> 3,4-Dihydroxybenzoate. 4-Hydroxybenzoate + Oxygen + NADPH + H+ <=> 3,4-Dihydroxybenzoate + NADP+ + H2O (R01298, EC 1.14.13.2). Catalysed by p-hydroxybenzoate 3-monooxygenase: pobA (ACN9MJ_01440), pobA (ACN9MJ_20705).
* Benzoyl-CoA => 2,3-Epoxy-2,3-dihydrobenzoyl-CoA. Benzoyl-CoA + NADPH + H+ + Oxygen <=> 2,3-Epoxy-2,3-dihydrobenzoyl-CoA + NADP+ + H2O (R09555, EC 1.14.13.208). Catalysed by benzoyl-CoA 2,3-epoxidase subunit A: boxA (ACN9MJ_21190).
* Acetoacetyl-CoA => Acetyl-CoA. 2 Acetyl-CoA <=> CoA + Acetoacetyl-CoA (R00238, EC 2.3.1.9). Catalysed by acetyl-CoA C-acetyltransferase: ACN9MJ_13815, ACN9MJ_21845.
* 4-Carboxy-4-hydroxy-2-oxoadipate <=> Oxaloacetate + Pyruvate (R00350, EC 4.1.3.17). Catalysed by 4-hydroxy-4-methyl-2-oxoglutarate aldolase: ligK.

Name of this pathway: Benzoate degradation - Acidovorax facilis
KEGG pathway afac00362
Class: Metabolism > Xenobiotics biodegradation and metabolism
